Organism: Haloarcula taiwanensis. Proteins placed by automatic annotation (unreviewed entries).

Sub-pathway: dinitrogen from nitrate
Step 4 of 4: nitrous-oxide reductase (EC 1.7.2.4). Genes: BVU17_06020 (A0A2H4ZXA2)
  N2 + 2 Fe(III)-[cytochrome c] + H2O = nitrous oxide + 2 Fe(II)-[cytochrome c] + 2 H(+) [RHEA:43108]

Pathway: nitrate reduction (denitrification) (nitrogen metabolism) in Haloarcula taiwanensis.
